Lipoate Biosynthesis and Incorporation I (PW357132)

Organism: Escherichia coli IAI39
Category: Metabolic
Propagated by homology from PW002107

Reactions among these elements
1. a [lipoyl-carrier protein] N6-octanoyl-L-lysine + 2 S-Adenosylmethionine + 2 a sulfurated [sulfur carrier]  + 2 Reduced ferredoxin => Protein N6-(lipoyl)lysine + 2 5'-Deoxyadenosine + 2 L-Methionine + 2 an unsulfurated [sulfur carrier] + 2 Oxidized ferredoxin; catalyst: lipoyl synthase

Compounds and other labels in the diagram
5'-Deoxyadenosine; a [lipoyl-carrier protein]-L-lysine; a [lipoyl-carrier protein] N6-octanoyl-L-lysine; a holo-[acyl-carrier protein]; an acetyl-[acp]; an unsulfurated [sulfur carrier]; a sulfurated [sulfur carrier]; Hydrogen Ion; L-Methionine; Oxidized ferredoxin; Protein N6-(lipoyl)lysine; Reduced ferredoxin; S-Adenosylmethionine

Description
Lipoate is an essential cofactor for key enzymes of oxidative metabolism. Mechanism of lipoate biosynthesis is similar to biotin biosynthesis. Octanoyltransferase facilitates the tranfer of octanoate moiety from octanoate-ACP to particular lysyl residues in lipoate-dependent enzymes. This process regenerates the acyl-carrier in the process, and create an octanylated domains in lipoate-dependent enzymes. Lipoyl synthase combines with S-adenosyl-L-methionine to generate an active lipoylated domain by converting the octanoyl side chain to an active lipoyl. Lipoyl synthase also split S-Adenosyl methionine (AdoMet) into 5'-deoxyadenosyl radical (later becomes 5'-deoxyadenosine by abstracting a hydrogen from a C-H bond) and L-methionine. L-methionine will undergo S-Adenosyl-L-Methionine Biosynthesis.